A KEGG organism pathway
Organism: Campylobacter mucosalis (Prokaryotes > Bacteria > Campylobacterota > Campylobacter)
The steps and any description are KEGG's general ones. This genome's genes are matched to them by orthology.

Reactions
- L-Methionine => S-Adenosyl-L-methionine. Orthophosphate + Diphosphate + S-Adenosyl-L-methionine <=> ATP + L-Methionine + H2O (R00177, EC 2.5.1.6). Catalysed by S-adenosylmethionine synthetase: metK (CMCT_1120).
- 3-Dehydroshikimate => 3,5-Dehydroshikimate. 3-Dehydroshikimate + NADP+ <=> 3,5-Dehydroshikimate + NADPH + H+ (R12885, EC 1.1.1.25). Catalysed by shikimate dehydrogenase: aroE (CMCT_0503).

The pathway described above: Biosynthesis of various plant secondary metabolites - Campylobacter mucosalis
KEGG pathway cmuc00999
Class: Metabolism > Biosynthesis of other secondary metabolites
